A KEGG organism pathway
Organism: Zeus faber (John dory) (Eukaryotes > Animals > Fishes > Zeiformes)
The steps and any description are KEGG's general ones. This genome's genes are matched to them by orthology.
Only part of this genome's gene assignments is listed here.

## Reactions
  1-Methylxanthine => 1-Methyluric acid. 1-Methylxanthine + H2O + Oxygen <=> 1-Methyluric acid + Hydrogen peroxide (R07942, EC 1.17.3.2). Catalysed by xanthine dehydrogenase/oxidase: xdh (307247696).
  1,7-Dimethylxanthine => 1,7-Dimethyluric acid. 1,7-Dimethylxanthine + Oxygen + H2O <=> 1,7-Dimethyluric acid + Hydrogen peroxide (R07977, EC 1.17.3.2). Catalysed by xanthine dehydrogenase/oxidase: xdh.
  Theobromine => 3,7-Dimethyluric acid. Theobromine + H2O + Oxygen <=> 3,7-Dimethyluric acid + Hydrogen peroxide (R07978, EC 1.17.3.2). Catalysed by xanthine dehydrogenase/oxidase: xdh.
  7-Methylxanthine => 7-Methyluric acid. 7-Methylxanthine + Oxygen + H2O <=> 7-Methyluric acid + Hydrogen peroxide (R07979, EC 1.17.3.2). Catalysed by xanthine dehydrogenase/oxidase: xdh.

The pathway described above: Caffeine metabolism - Zeus faber (John dory)
KEGG pathway zfa00232
Class: Metabolism > Biosynthesis of other secondary metabolites
